# Chloroalkane and chloroalkene degradation - Octadecabacter arcticus
KEGG pathway oar00625
Organism: Octadecabacter arcticus (Prokaryotes > Bacteria > Alphaproteobacteria > Octadecabacter)
Genes are placed on KEGG's reference pathway by orthology. The organism may not use every step.
Class: Metabolism > Xenobiotics biodegradation and metabolism

[Reactions]
  Chloroacetaldehyde => Chloroacetic acid. Chloroacetaldehyde + NAD+ + H2O <=> Chloroacetic acid + NADH + H+ (R05286, EC 1.2.1.3). Catalysed by aldehyde dehydrogenase (NAD+): OA238_c31390, OA238_c34210, OA238_c35010, OA238_c44970, OA238_c47800.
  Chloroacetic acid => Glycolate. Chloroacetic acid + H2O <=> Glycolate + Hydrochloric acid (R05287, EC 3.8.1.2). Catalysed by 2-haloacid dehalogenase: OA238_c01180, OA238_c30670.
  trans-3-Chloro-2-propene-1-ol => trans-3-Chloroallyl aldehyde. trans-3-Chloro-2-propene-1-ol + NAD+ <=> trans-3-Chloroallyl aldehyde + NADH + H+ (R05233, EC 1.1.1.1). Catalysed by S-(hydroxymethyl)glutathione dehydrogenase / alcohol dehydrogenase: adhI (OA238_c26640), OA238_c30730.
  trans-3-Chloroallyl aldehyde => trans-3-Chloroacrylic acid. trans-3-Chloroallyl aldehyde + H2O <=> trans-3-Chloroacrylic acid + 2 H+ (R05237, EC 1.2.1.3). Catalysed by aldehyde dehydrogenase (NAD+): OA238_c31390, OA238_c34210, OA238_c35010, OA238_c44970, OA238_c47800.
  cis-3-Chloro-2-propene-1-ol => cis-3-Chloroallyl aldehyde. cis-3-Chloro-2-propene-1-ol + NAD+ <=> cis-3-Chloroallyl aldehyde + NADH + H+ (R05234, EC 1.1.1.1). Catalysed by S-(hydroxymethyl)glutathione dehydrogenase / alcohol dehydrogenase: adhI, OA238_c30730.
  cis-3-Chloroallyl aldehyde => cis-3-Chloroacrylic acid. cis-3-Chloroallyl aldehyde + H2O <=> cis-3-Chloroacrylic acid + 2 H+ (R05238, EC 1.2.1.3). Catalysed by aldehyde dehydrogenase (NAD+): OA238_c31390, OA238_c34210, OA238_c35010, OA238_c44970, OA238_c47800.
